Menaquinone biosynthesis in Micromonospora phaseoli

Class: Quinol/quinone metabolism. Proteins placed by automatic annotation (unreviewed entries).

Sub-pathway: menaquinol from 1,4-dihydroxy-2-naphthoate
Step 2 of 2: demethylmenaquinone methyltransferase (EC 2.1.1.163). Genes: menG (SAMN05443287_106255, A0A1H7ATP9)
  a 2-demethylmenaquinol + S-adenosyl-L-methionine = a menaquinol + S-adenosyl-L-homocysteine + H(+) [RHEA:42640]

Not placed at a step:
Member: futalosine hydrolase (EC 3.2.2.26). Genes: mqnB (SAMN05443287_106116, A0A1H7ARB3)
  futalosine + H2O = dehypoxanthine futalosine + hypoxanthine [RHEA:25904]
Member: aminodeoxyfutalosine synthase (EC 2.5.1.120). Genes: mqnE (SAMN05443287_106280, A0A1H7B0L1)
  3-[(1-carboxyvinyl)-oxy]benzoate + S-adenosyl-L-methionine + H2O = 6-amino-6-deoxyfutalosine + hydrogencarbonate + L-methionine + H(+) [RHEA:33075]
Member: cyclic dehypoxanthinyl futalosine synthase (EC 1.21.98.1). Genes: mqnC (SAMN05443287_106257, A0A1H7ANY4)
  dehypoxanthine futalosine + S-adenosyl-L-methionine = cyclic dehypoxanthinylfutalosinate + 5'-deoxyadenosine + L-methionine + H(+) [RHEA:33083]
Member: 5,8-dihydroxy-2-naphthoate synthase (EC 4.1.99.29). Genes: mqnD (SAMN05443287_106118, A0A1H7AG92)
  cyclic dehypoxanthinylfutalosinate = 1,4-dihydroxy-6-naphthoate + dihydroxyacetone [RHEA:33087]
Member: chorismate dehydratase (EC 4.2.1.151). Genes: mqnA (SAMN05443287_106267, A0A1H7APG8)
  chorismate = 3-[(1-carboxyvinyl)-oxy]benzoate + H2O [RHEA:40051]
